L-histidine biosynthesis in Mesorhizobium muleiense

Class: Amino-acid biosynthesis. Proteins placed by automatic annotation (unreviewed entries).

Sub-pathway: L-histidine from 5-phospho-alpha-D-ribose 1-diphosphate
Step 1 of 9: ATP phosphoribosyltransferase (EC 2.4.2.17). Genes: SAMN05428953_116125 (A0A1G9CPJ9)
  1-(5-phospho-beta-D-ribosyl)-ATP + diphosphate = 5-phospho-alpha-D-ribose 1-diphosphate + ATP [RHEA:18473]
Step 2 of 9: phosphoribosyl-ATP diphosphatase (EC 3.6.1.31). Genes: hisE (SAMN05428953_10434, A0A1G8QGJ9)
  1-(5-phospho-beta-D-ribosyl)-ATP + H2O = 1-(5-phospho-beta-D-ribosyl)-5'-AMP + diphosphate + H(+) [RHEA:22828]
Step 3 of 9: phosphoribosyl-AMP cyclohydrolase (EC 3.5.4.19); phosphoribosyl-ATP diphosphatase (EC 3.6.1.31). Genes: hisI (SAMN05428953_11596, A0A1G9BXB3)
  1-(5-phospho-beta-D-ribosyl)-5'-AMP + H2O = 1-(5-phospho-beta-D-ribosyl)-5-[(5-phospho-beta-D-ribosylamino)methylideneamino]imidazole-4-carboxamide [RHEA:20049]
  1-(5-phospho-beta-D-ribosyl)-ATP + H2O = 1-(5-phospho-beta-D-ribosyl)-5'-AMP + diphosphate + H(+) [RHEA:22828]
Step 4 of 9: 1-(5-phosphoribosyl)-5-[(5-phosphoribosylamino)methylideneamino]imidazole-4-carboxamide isomerase (EC 5.3.1.16). Genes: hisA (SAMN05428953_10431, A0A1G8QFS5)
  1-(5-phospho-beta-D-ribosyl)-5-[(5-phospho-beta-D-ribosylamino)methylideneamino]imidazole-4-carboxamide = 5-[(5-phospho-1-deoxy-D-ribulos-1-ylimino)methylamino]-1-(5-phospho-beta-D-ribosyl)imidazole-4-carboxamide [RHEA:15469]
Step 5 of 9: imidazole glycerol-phosphate synthase (EC 4.3.2.10). Genes: hisF (SAMN05428953_10433, A0A1G8QGG9)
  5-[(5-phospho-1-deoxy-D-ribulos-1-ylimino)methylamino]-1-(5-phospho-beta-D-ribosyl)imidazole-4-carboxamide + L-glutamine = D-erythro-1-(imidazol-4-yl)glycerol 3-phosphate + 5-amino-1-(5-phospho-beta-D-ribosyl)imidazole-4-carboxamide + L-glutamate + H(+) [RHEA:24793]
Step 5 of 9: imidazole glycerol-phosphate synthase (EC 4.3.2.10); glutaminase (EC 3.5.1.2). Genes: hisH (SAMN05428953_10429, A0A1G8QFJ9)
  5-[(5-phospho-1-deoxy-D-ribulos-1-ylimino)methylamino]-1-(5-phospho-beta-D-ribosyl)imidazole-4-carboxamide + L-glutamine = D-erythro-1-(imidazol-4-yl)glycerol 3-phosphate + 5-amino-1-(5-phospho-beta-D-ribosyl)imidazole-4-carboxamide + L-glutamate + H(+) [RHEA:24793]
  L-glutamine + H2O = L-glutamate + NH4(+) [RHEA:15889]
Step 6 of 9: imidazoleglycerol-phosphate dehydratase (EC 4.2.1.19). Genes: hisB (SAMN05428953_10427, A0A1G8QHD0)
  D-erythro-1-(imidazol-4-yl)glycerol 3-phosphate = 3-(imidazol-4-yl)-2-oxopropyl phosphate + H2O [RHEA:11040]
Step 7 of 9: histidinol-phosphate transaminase (EC 2.6.1.9). Genes: hisC (SAMN05428953_10545, A0A1G8RYW2), hisC (SAMN05428953_12541, A0A1G9GQE9)
  L-histidinol phosphate + 2-oxoglutarate = 3-(imidazol-4-yl)-2-oxopropyl phosphate + L-glutamate [RHEA:23744]
Step 8 of 9: histidinol-phosphatase (EC 3.1.3.15). Genes: SAMN05428953_13543 (A0A1G9JPX5)
  L-histidinol phosphate + H2O = L-histidinol + phosphate [RHEA:14465]
Step 9 of 9: histidinol dehydrogenase (EC 1.1.1.23). Genes: hisD (SAMN05428953_109126, A0A1G8WZ38)
  L-histidinol + 2 NAD(+) + H2O = L-histidine + 2 NADH + 3 H(+) [RHEA:20641]

Not placed at a step:
Other members. Genes: hisZ (SAMN05428953_116126, A0A1G9CQ49)
